Molybdopterin biosynthesis in Hypericibacter adhaerens

Class: Cofactor biosynthesis. Proteins placed by automatic annotation (unreviewed entries).

Member: molybdopterin synthase (EC 2.8.1.12). Genes: moaE (FRZ61_09720, A0A5J6MUW1)
  2 [molybdopterin-synthase sulfur-carrier protein]-C-terminal-Gly-aminoethanethioate + cyclic pyranopterin phosphate + H2O = molybdopterin + 2 [molybdopterin-synthase sulfur-carrier protein]-C-terminal Gly-Gly + 2 H(+) [RHEA:26333]
Member: molybdopterin molybdotransferase (EC 2.10.1.1). Genes: FRZ61_09790 (A0A5J6MTW6), FRZ61_06430 (A0A5J6MU32), moeA (FRZ61_22420, A0A5J6MX55)
  adenylyl-molybdopterin + molybdate = Mo-molybdopterin + AMP + H(+) [RHEA:35047]
Member: GTP 3',8-cyclase (EC 4.1.99.22). Genes: moaA (FRZ61_35410, A0A5J6N471)
  GTP + AH2 + S-adenosyl-L-methionine = (8S)-3',8-cyclo-7,8-dihydroguanosine 5'-triphosphate + 5'-deoxyadenosine + L-methionine + A + H(+) [RHEA:49576]
Member: cyclic pyranopterin monophosphate synthase (EC 4.6.1.17). Genes: moaC (FRZ61_22410, A0A5J6MY74)
  (8S)-3',8-cyclo-7,8-dihydroguanosine 5'-triphosphate = cyclic pyranopterin phosphate + diphosphate [RHEA:49580]
Other members. Genes: FRZ61_08180 (A0A5J6MTF0)
